Protein lipoylation via endogenous pathway in Medicago truncatula

Class: Protein modification. Proteins placed by automatic annotation (unreviewed entries).

Sub-pathway: protein N(6)-(lipoyl)lysine from octanoyl-[acyl-carrier-protein]
Step 2 of 2: lipoyl synthase (EC 2.8.1.8). Genes: LIP1 (I3STP0), LIP1 (MTR_2g090140, A0A072VBA9), LIP1P (MTR_1g050432, A0A072VTI6)
  [[Fe-S] cluster scaffold protein carrying a second [4Fe-4S](2+) cluster] + N(6)-octanoyl-L-lysyl-[protein] + 2 oxidized [2Fe-2S]-[ferredoxin] + 2 S-adenosyl-L-methionine + 4 H(+) = [[Fe-S] cluster scaffold protein] + N(6)-[(R)-dihydrolipoyl]-L-lysyl-[protein] + 4 Fe(3+) + 2 hydrogen sulfide + 2 5'-deoxyadenosine + 2 L-methionine + 2 reduced [2Fe-2S]-[ferredoxin] [RHEA:16585]

Not placed at a step:
Other members. Genes: MTR_3g111580 (A0A072VD76), MTR_1g106190 (A0A072VQE6)
